Organism: Caenorhabditis elegans
EC: 3.1.3.36

Reactions catalysed:
PIP3(16:0/18:1(9Z)) + Water => PIP2(16:0/18:1(9Z)) + Phosphate
PIP2[4,5](16:0/18:1(9Z))  + Water => PIP[4'](16:0/18:1(9Z)) + Phosphate

Function:
Probable inositol 5-phosphatase which regulates synaptic vesicle recycling in neurons by regulating clathrin-mediated endocytosis.

Enzyme or complex: 72 kDa inositol polyphosphate 5-phosphatas (Synaptojanin, unc-26, UniProt G5EEJ9)